L-arabinose degradation via L-ribulose in Pectinatus cerevisiiphilus

Class: Carbohydrate degradation. Proteins placed by automatic annotation (unreviewed entries).

Sub-pathway: D-xylulose 5-phosphate from L-arabinose (bacterial route)
Step 1 of 3: L-arabinose isomerase (EC 5.3.1.4). Genes: araA (EDC37_1023, A0A4R3KDS0)
  beta-L-arabinopyranose = L-ribulose [RHEA:14821]
